Organism: Bifidobacterium eulemuris. Proteins placed by automatic annotation (unreviewed entries).

Sub-pathway: pyridoxine 5'-phosphate from D-erythrose 4-phosphate
Step 3 of 5: phosphoserine transaminase (EC 2.6.1.52). Genes: serC (BE0216_04880, A0A7L9SNE6)
  O-phospho-L-serine + 2-oxoglutarate = 3-phosphooxypyruvate + L-glutamate [RHEA:14329]
  4-(phosphooxy)-L-threonine + 2-oxoglutarate = (R)-3-hydroxy-2-oxo-4-phosphooxybutanoate + L-glutamate [RHEA:16573]

Pathway: pyridoxine 5'-phosphate biosynthesis (cofactor biosynthesis) in Bifidobacterium eulemuris.
